Organism: Ferrimonas sediminicola. Proteins placed by automatic annotation (unreviewed entries).

Member: molybdopterin synthase (EC 2.8.1.12). Genes: moaE (FCL40_00475, A0A4U1BJU2)
  2 [molybdopterin-synthase sulfur-carrier protein]-C-terminal-Gly-aminoethanethioate + cyclic pyranopterin phosphate + H2O = molybdopterin + 2 [molybdopterin-synthase sulfur-carrier protein]-C-terminal Gly-Gly + 2 H(+) [RHEA:26333]
Member: molybdopterin molybdotransferase (EC 2.10.1.1). Genes: FCL40_00080 (A0A4U1BI45), moeA (FCL40_00440, A0A4U1BLS1)
  adenylyl-molybdopterin + molybdate = Mo-molybdopterin + AMP + H(+) [RHEA:35047]
Member: GTP 3',8-cyclase (EC 4.1.99.22). Genes: moaA (FCL40_00075, A0A4U1BLK5), moaA (FCL40_00495, A0A4U1BLT4)
  GTP + AH2 + S-adenosyl-L-methionine = (8S)-3',8-cyclo-7,8-dihydroguanosine 5'-triphosphate + 5'-deoxyadenosine + L-methionine + A + H(+) [RHEA:49576]
Member: cyclic pyranopterin monophosphate synthase (EC 4.6.1.17). Genes: moaC (FCL40_00485, A0A4U1BHY6)
  (8S)-3',8-cyclo-7,8-dihydroguanosine 5'-triphosphate = cyclic pyranopterin phosphate + diphosphate [RHEA:49580]
Other members. Genes: moaD (FCL40_00480, A0A4U1BIV9), moaB (FCL40_00490, A0A4U1BKE2)

Pathway: molybdopterin biosynthesis (cofactor biosynthesis) in Ferrimonas sediminicola.
